Regulon: Cucsa.120870 targets
Species: Cucumis sativus
Database: PlantRegMap
Method: promoter scan with the factor's binding motif, no further support

Genes with the motif in their promoter (231):
Cucsa.050210, Cucsa.132560, Cucsa.396030, Cucsa.245710, Cucsa.394420, Cucsa.163260, Cucsa.175590, Cucsa.298470, Cucsa.300830, Cucsa.205400, Cucsa.034630, Cucsa.011210, Cucsa.359210, Cucsa.045910, Cucsa.397710, Cucsa.312370, Cucsa.331880, Cucsa.160380, Cucsa.271860, Cucsa.332600, Cucsa.055310, Cucsa.350720, Cucsa.130470, Cucsa.133120, Cucsa.267030,
Cucsa.327120, Cucsa.061700, Cucsa.065620, Cucsa.104910, Cucsa.258660, Cucsa.159110, Cucsa.271840, Cucsa.031420, Cucsa.204880, Cucsa.048900, Cucsa.226990, Cucsa.104460, Cucsa.150110, Cucsa.258790, Cucsa.318830, Cucsa.341680, Cucsa.184860, Cucsa.017820, Cucsa.057850, Cucsa.102210, Cucsa.226270, Cucsa.101650, Cucsa.364630, Cucsa.086960, Cucsa.249890,
Cucsa.126090, Cucsa.096100, Cucsa.255010, Cucsa.360020, Cucsa.176700, Cucsa.199930, Cucsa.247520, Cucsa.146900, Cucsa.013920, Cucsa.101510, Cucsa.126500, Cucsa.260470, Cucsa.079290, Cucsa.178470, Cucsa.140390, Cucsa.322800, Cucsa.184590, Cucsa.391670, Cucsa.094430, Cucsa.218270, Cucsa.142490, Cucsa.102810, Cucsa.309070, Cucsa.005240, Cucsa.291780,
Cucsa.283420, Cucsa.051020, Cucsa.014720, Cucsa.158970, Cucsa.139490, Cucsa.272460, Cucsa.234080, Cucsa.102230, Cucsa.288760, Cucsa.386660, Cucsa.118950, Cucsa.087930, Cucsa.029460, Cucsa.176360, Cucsa.122210, Cucsa.313450, Cucsa.102200, Cucsa.057740, Cucsa.377830, Cucsa.395780, Cucsa.123380, Cucsa.073220, Cucsa.056250, Cucsa.005440, Cucsa.358690,
Cucsa.140220, Cucsa.391960, Cucsa.103670, Cucsa.067660, Cucsa.299410, Cucsa.126770, Cucsa.116900, Cucsa.384950, Cucsa.391740, Cucsa.142100, Cucsa.089620, Cucsa.357620, Cucsa.129230, Cucsa.206810, Cucsa.308370, Cucsa.085770, Cucsa.102800, Cucsa.159870, Cucsa.059600, Cucsa.282540, Cucsa.200420, Cucsa.130780, Cucsa.172420, Cucsa.345830, Cucsa.118840,
Cucsa.057820, Cucsa.367080, Cucsa.338650, Cucsa.373220, Cucsa.343140, Cucsa.113670, Cucsa.048270, Cucsa.141980, Cucsa.398150, Cucsa.043120, Cucsa.057870, Cucsa.322000, Cucsa.097870, Cucsa.364160, Cucsa.065390, Cucsa.384830, Cucsa.219520, Cucsa.001300, Cucsa.256150, Cucsa.203190, Cucsa.311840, Cucsa.254270, Cucsa.357630, Cucsa.160140, Cucsa.155960,
Cucsa.043130, Cucsa.043790, Cucsa.248440, Cucsa.340230, Cucsa.303720, Cucsa.058950, Cucsa.031430, Cucsa.394750, Cucsa.084810, Cucsa.352830, Cucsa.141700, Cucsa.091720, Cucsa.183340, Cucsa.034380, Cucsa.026020, Cucsa.391970, Cucsa.377980, Cucsa.349540, Cucsa.141610, Cucsa.062040, Cucsa.004660, Cucsa.395160, Cucsa.252480, Cucsa.042420, Cucsa.337130,
Cucsa.385210, Cucsa.097160, Cucsa.308840, Cucsa.198870, Cucsa.302920, Cucsa.148400, Cucsa.048320, Cucsa.343210, Cucsa.160570, Cucsa.255880, Cucsa.048910, Cucsa.254720, Cucsa.267280, Cucsa.259590, Cucsa.284230, Cucsa.311400, Cucsa.244600, Cucsa.386800, Cucsa.312470, Cucsa.205300, Cucsa.352450, Cucsa.180520, Cucsa.066110, Cucsa.152160, Cucsa.045690,
Cucsa.307110, Cucsa.248920, Cucsa.242770, Cucsa.175600, Cucsa.109800, Cucsa.280810, Cucsa.197470, Cucsa.364580, Cucsa.060570, Cucsa.313280, Cucsa.104830, Cucsa.046530, Cucsa.307030, Cucsa.048760, Cucsa.126550, Cucsa.199990, Cucsa.101500, Cucsa.187410, Cucsa.320780, Cucsa.097860, Cucsa.074650, Cucsa.257760, Cucsa.312160, Cucsa.075490, Cucsa.126460,
Cucsa.285020, Cucsa.167000, Cucsa.350880, Cucsa.176610, Cucsa.213530, Cucsa.031620
